Organism: Elaeis guineensis
Source: MapMan bin assignment (PLAZA 5.0)

Genes assigned to this bin (1):
- p5.00_sc00044_p0063

MapMan bin: Protein modification > phosphorylation > protein kinase (VPS15)
Identifier: 18.4.18
Parent bin: Protein modification > phosphorylation
